Lipoprotein biosynthesis (diacylglyceryl transfer) in Salipiger profundus

Class: Protein modification. Proteins placed by automatic annotation (unreviewed entries).

Member: phosphatidylglycerol--prolipoprotein diacylglyceryl transferase (EC 2.5.1.145). Genes: lgt (Ga0080559_TMP2557, A0A1U7D5F8), lgt (Ga0080559_TMP74, A0A1U7DD57)
  L-cysteinyl-[prolipoprotein] + a 1,2-diacyl-sn-glycero-3-phospho-(1'-sn-glycerol) = an S-1,2-diacyl-sn-glyceryl-L-cysteinyl-[prolipoprotein] + sn-glycerol 1-phosphate + H(+) [RHEA:56712]
